EMBL GEMs Mycoplasma leonicaptivi ATCC 49890: NAD Metabolism
Organism: Mycoplasma leonicaptivi ATCC 49890
5 reactions and 2 genes.
The model file names no subsystems; reactions are grouped by the subsystem or pathway that their identifiers have in BiGG, VMH, KEGG or MetaCyc, so a group may be only a fragment of its pathway.

1. Nicotinate-mononucleotide adenylyltransferase, EC 6.3.5.1
   ATP + Deamino-NAD+ + L-Glutamine + H2O → AMP + L-Glutamate + H+ + NAD+ + Diphosphate  (cytosol)
   Genes: WP_027121124.1

2. Nicotinamide ribonucleotide phosphohydrolase, EC 3.1.3.5
   H2O + NMN → Phosphate + N Ribosylnicotinamide C11H15N2O5  (cytosol)
   Genes: WP_051521845.1

3. Purine nucleoside phosphorylase, EC 2.4.2.1
   Phosphate + N Ribosylnicotinamide C11H15N2O5 ⇌ H+ + Nicotinamide + Alpha-D-Ribose 1-phosphate  (cytosol)

4. Nicotinate D-ribonucleotide synthase (ATP), EC 2.7.1.173
   ATP + Nicotinate D-ribonucleoside → ADP + H+ + Nicotinate D-ribonucleotide  (cytosol)
   Genes: WP_051521845.1

5. 5'-nucleotidase, EC 3.1.3.5
   H2O + Nicotinate D-ribonucleotide → Phosphate + Nicotinate D-ribonucleoside  (cytosol)
   Genes: WP_051521845.1

Genes: WP_027121124.1, WP_051521845.1